A KEGG organism pathway
Organism: Mucilaginibacter geliditolerans (Prokaryotes > Bacteria > Bacteroidota > Mucilaginibacter)
Projected from a reference pathway through KEGG orthologs, so not all of it need apply to this organism.
Only part of this genome's gene assignments is listed here.

## Reactions
  GDP-mannose => GDP-4-dehydro-6-deoxy-D-mannose. GDP-mannose <=> GDP-4-dehydro-6-deoxy-D-mannose + H2O (R00888, EC 4.2.1.47). Catalysed by GDPmannose 4,6-dehydratase: gmd (HDF18_15290).

The pathway described above: Fructose and mannose metabolism - Mucilaginibacter geliditolerans
KEGG pathway mgei00051
Class: Metabolism > Carbohydrate metabolism
